# Carbapenem biosynthesis - Christiangramia fulva
KEGG pathway grs00332
Organism: Christiangramia fulva (Prokaryotes > Bacteria > Bacteroidota > Christiangramia)
The steps and any description are KEGG's general ones. This genome's genes are matched to them by orthology.
Class: Metabolism > Biosynthesis of other secondary metabolites

Reactions:
L-Glutamate => L-Glutamyl 5-phosphate. ATP + L-Glutamate <=> ADP + L-Glutamyl 5-phosphate (R00239, EC 2.7.2.11). Catalysed by glutamate 5-kinase: proB (C7S20_17255).
L-Glutamyl 5-phosphate => L-Glutamate 5-semialdehyde. L-Glutamate 5-semialdehyde + Orthophosphate + NADP+ <=> L-Glutamyl 5-phosphate + NADPH + H+ (R03313, EC 1.2.1.41). Catalysed by glutamate-5-semialdehyde dehydrogenase: C7S20_17260.
